MapMan bin: Coenzyme metabolism > iron-sulfur cluster assembly machinery > mitochondrial ISC system > assembly phase > adrenodoxin oxidoreductase
Species: Erigeron canadensis
Database: MapMan bin assignment (PLAZA 5.0)
Identifier: 7.11.2.1.6
Parent bin: Coenzyme metabolism > iron-sulfur cluster assembly machinery > mitochondrial ISC system > assembly phase

Genes assigned to this bin (1):
- ECA240G4205
